L-isoleucine biosynthesis in Extibacter muris

Class: Amino-acid biosynthesis. Proteins placed by automatic annotation (unreviewed entries).

Sub-pathway: L-isoleucine from 2-oxobutanoate
Step 1 of 4: acetolactate synthase (EC 2.2.1.6). Genes: ilvN (E1963_02955, A0A4R4FJV6), ilvB (E1963_01555, A0A4R4FLD6), ilvB (E1963_02450, A0A4V2WST4), ilvN (E1963_01560, A0A4V2WTA0)
  2 pyruvate + H(+) = (2S)-2-acetolactate + CO2 [RHEA:25249]
Step 2 of 4: ketol-acid reductoisomerase (NADP(+)) (EC 1.1.1.86); ketol-acid reductoisomerase [NAD(P)(+)] (EC 1.1.1.383). Genes: ilvC (E1963_02960, A0A4V2WSU0)
  (2R)-2,3-dihydroxy-3-methylbutanoate + NADP(+) = (2S)-2-acetolactate + NADPH + H(+) [RHEA:22068]
  (2R,3R)-2,3-dihydroxy-3-methylpentanoate + NADP(+) = (S)-2-ethyl-2-hydroxy-3-oxobutanoate + NADPH + H(+) [RHEA:13493]
Step 3 of 4: dihydroxy-acid dehydratase (EC 4.2.1.9). Genes: ilvD (E1963_02445, A0A4R4FJH0)
  (2R,3R)-2,3-dihydroxy-3-methylpentanoate = (S)-3-methyl-2-oxopentanoate + H2O [RHEA:27694]
  (2R)-2,3-dihydroxy-3-methylbutanoate = 3-methyl-2-oxobutanoate + H2O [RHEA:24809]
Step 4 of 4: branched-chain-amino-acid transaminase (EC 2.6.1.42). Genes: E1963_01565 (A0A4R4FIQ0)
  L-leucine + 2-oxoglutarate = 4-methyl-2-oxopentanoate + L-glutamate [RHEA:18321]
  L-valine + 2-oxoglutarate = 3-methyl-2-oxobutanoate + L-glutamate [RHEA:24813]
  L-isoleucine + 2-oxoglutarate = (S)-3-methyl-2-oxopentanoate + L-glutamate [RHEA:24801]
